GDP-L-fucose biosynthesis via de novo pathway in Petropleomorpha daqingensis

Class: Nucleotide-sugar biosynthesis. Proteins placed by automatic annotation (unreviewed entries).

Sub-pathway: GDP-L-fucose from GDP-alpha-D-mannose
Step 2 of 2: GDP-L-fucose synthase (EC 1.1.1.271). Genes: fcl (GGQ55_002152, A0A853CDL5)
  GDP-beta-L-fucose + NADP(+) = GDP-4-dehydro-alpha-D-rhamnose + NADPH + H(+) [RHEA:18885]
